Nitrogen metabolism in Streptococcus didelphis DSM 15616
Subsystem of EMBL GEMs Streptococcus didelphis DSM 15616, a genome-scale metabolic model of Streptococcus didelphis DSM 15616. It holds 3 reactions and 1 gene.
The model file names no subsystems; reactions are grouped by the subsystem or pathway that their identifiers have in BiGG, VMH, KEGG or MetaCyc, so a group may be only a fragment of its pathway.

1. Carbamate kinase (CBMKr), EC 2.7.2.2
   ATP + CO2 + Ammonium ⇌ ADP + Carbamoyl phosphate + 2 H+  (cytosol)
   Genes: arcC or arcC

2. Nitrite Reductase (Ubiquinole-8, periplasm) (NTRIR3pp)
   3 Ubiquinol-8 [cytosol] + 2 H+ [periplasm] + Nitrite [periplasm] → 3 Ubiquinone-8 [cytosol] + 2 H2O [periplasm] + Ammonium [periplasm]

3. Nitrite Reductase (Menaquinole-8, periplasm) (NTRIR4pp)
   3 Menaquinol 8 [cytosol] + 2 H+ [periplasm] + Nitrite [periplasm] → 3 Menaquinone 8 [cytosol] + 2 H2O [periplasm] + Ammonium [periplasm]